A KEGG organism pathway
Organism: Sinimarinibacterium sp. NLF-5-8 (Prokaryotes > Bacteria > other Gammaproteobacteria > Sinimarinibacterium)
The steps and any description are KEGG's general ones. This genome's genes are matched to them by orthology.

Reaction sequence 1:
(1) D-Glucose 1-phosphate => dTDP-glucose. dTTP + D-Glucose 1-phosphate <=> Diphosphate + dTDP-glucose (R02328, EC 2.7.7.24). Catalysed by glucose-1-phosphate thymidylyltransferase: rfbA (GT972_06175).
(2) dTDP-glucose => dTDP-4-oxo-6-deoxy-D-glucose. dTDP-glucose <=> dTDP-4-oxo-6-deoxy-D-glucose + H2O (R06513, EC 4.2.1.46). Catalysed by dTDP-glucose 4,6-dehydratase: rfbB (GT972_06170).
(3) dTDP-4-oxo-6-deoxy-D-glucose <=> dTDP-4-dehydro-beta-L-rhamnose (R06514, EC 5.1.3.13). Catalysed by dTDP-4-dehydrorhamnose 3,5-epimerase: rfbC (GT972_06180).
(4) dTDP-4-dehydro-beta-L-rhamnose => dTDP-L-rhamnose. dTDP-L-rhamnose + NADP+ <=> dTDP-4-dehydro-beta-L-rhamnose + NADPH + H+ (R02777, EC 1.1.1.133). Catalysed by dTDP-4-dehydrorhamnose reductase: rfbD (GT972_06185).

Further reactions:
- D-Glucose 1-phosphate <=> D-Glucose 6-phosphate (R08639, EC 5.4.2.2). Catalysed by phosphoglucomutase: GT972_04915.
- 1D-myo-Inositol 3-phosphate => myo-Inositol. 1D-myo-Inositol 3-phosphate + H2O <=> myo-Inositol + Orthophosphate (R01187, EC 3.1.3.25). Catalysed by myo-inositol-1(or 4)-monophosphatase: GT972_06165.

Name of this pathway: Streptomycin biosynthesis - Sinimarinibacterium sp. NLF-5-8
KEGG pathway sini00521
Class: Metabolism > Biosynthesis of other secondary metabolites

Modules complete in this genome:
- dTDP-L-Rha biosynthesis, Glc-1P => dTDP-L-Rha (M00793)
